Nicotinate and nicotinamide metabolism - Micropterus salmoides (largemouth bass)
KEGG pathway msam00760
Organism: Micropterus salmoides (largemouth bass) (Eukaryotes > Animals > Fishes > other Teleostei)
Projected from a reference pathway through KEGG orthologs, so not all of it need apply to this organism.
Class: Metabolism > Metabolism of cofactors and vitamins

[NAD biosynthesis, aspartate => quinolinate => NAD (module M00115, partly present)]
(1) L-Aspartate => Iminoaspartate. L-Aspartate + NAD+ <=> Iminoaspartate + NADH + H+ (R07410, EC 1.4.1.21). Catalysed by aspartate dehydrogenase: aspdh (119886615). Alternatively: L-Aspartate + NADP+ <=> Iminoaspartate + NADPH + H+ (R07407, EC 1.4.1.21). Catalysed by aspartate dehydrogenase: aspdh.
(2) Iminoaspartate => Quinolinate. Reaction R04292. No gene is listed for this step.
(3) Quinolinate => Nicotinate D-ribonucleotide. Nicotinate D-ribonucleotide + Diphosphate + CO2 <=> Quinolinate + 5-Phospho-alpha-D-ribose 1-diphosphate (R03348, EC 2.4.2.19). Catalysed by nicotinate-nucleotide pyrophosphorylase (carboxylating): 119899753.
(4) Nicotinate D-ribonucleotide <=> Deamino-NAD+. ATP + Nicotinate D-ribonucleotide <=> Diphosphate + Deamino-NAD+ (R03005, EC 2.7.7.1, 2.7.7.18). Catalysed by nicotinamide mononucleotide adenylyltransferase: nmnat2 (119902740), 119902984, 119905620.
(5) Deamino-NAD+ => NAD+. ATP + Deamino-NAD+ + L-Glutamine + H2O <=> AMP + Diphosphate + NAD+ + L-Glutamate (R00257, EC 6.3.5.1). Catalysed by NAD+ synthase (glutamine-hydrolysing): 119882708, nadsyn1 (119890018).

[Further reactions]
  Nicotinate D-ribonucleotide <=> Nicotinate. Nicotinate D-ribonucleotide + Diphosphate + ADP + Orthophosphate <=> Nicotinate + 5-Phospho-alpha-D-ribose 1-diphosphate + ATP + H2O + H+ (R01724, EC 6.3.4.21). Catalysed by nicotinate phosphoribosyltransferase: naprt (119900256).
  Nicotinate D-ribonucleotide => Nicotinate D-ribonucleoside. Nicotinate D-ribonucleotide + H2O <=> Nicotinate D-ribonucleoside + Orthophosphate (R03346, EC 3.1.3.5). Catalysed by 5'-nucleotidase: 119887178, 119893414, nt5c2b (119899581), nt5c1aa (119907837), 119908554, 119909793, 119912044, 119912714, 119913422, nt5c2l1 (119914426), 119916146, nt5c2a (119917503); 5'-nucleotidase: nt5e (119908838), 119911032.
  Nicotinate D-ribonucleoside <=> Nicotinate. Nicotinate D-ribonucleoside + Orthophosphate <=> Nicotinate + alpha-D-Ribose 1-phosphate + H+ (R02295, EC 2.4.2.1). Catalysed by purine-nucleoside phosphorylase: 119884376, pnp4a (119885996), pnp4b (119892988), pnp6 (119894245), pnp5b (119901759), pnp5a (119913378).
  Nicotinate D-ribonucleoside => Nicotinate D-ribonucleotide. Nicotinate D-ribonucleotide + ADP <=> Nicotinate D-ribonucleoside + ATP (R03347, EC 2.7.1.173). Catalysed by nicotinamide/nicotinate riboside kinase: mibp2 (119890450), nmrk1 (119892182), mibp (119900704), 119901865.
  Deamino-NAD+ => Nicotinate D-ribonucleotide. Deamino-NAD+ + H2O <=> AMP + Nicotinate D-ribonucleotide (R03004, EC 3.6.1.22, 3.6.1.9). Catalysed by ectonucleotide pyrophosphatase/phosphodiesterase family member 1/3: 119907940, 119908154, enpp1 (119908559); NAD+ diphosphatase: 119887595, nudt12 (119891873), 119916285.
  NAD+ => Nicotinamide. NAD+ + H2O <=> Nicotinamide + ADP-ribose (R00102, EC 3.2.2.6). Catalysed by ADP-ribosyl cyclase 1: 119912040, 119912049; NAD(+) hydrolase SARM1: sarm1 (119882805).
  1-Methylnicotinamide => N1-Methyl-4-pyridone-5-carboxamide. 1-Methylnicotinamide + Oxygen + H2O <=> N1-Methyl-4-pyridone-5-carboxamide + Hydrogen peroxide + H+ (R04085, EC 1.2.3.1). Catalysed by aldehyde oxidase: aox6 (119905158).
  1-Methylnicotinamide => N1-Methyl-2-pyridone-5-carboxamide. 1-Methylnicotinamide + Oxygen + H2O <=> N1-Methyl-2-pyridone-5-carboxamide + Hydrogen peroxide + H+ (R08408, EC 1.2.3.1). Catalysed by aldehyde oxidase: aox6.
  NAD+ => Nicotinamide D-ribonucleotide. NAD+ + H2O <=> AMP + Nicotinamide D-ribonucleotide (R00103, EC 3.6.1.22, 3.6.1.9). Catalysed by ectonucleotide pyrophosphatase/phosphodiesterase family member 1/3: 119907940, 119908154, enpp1; NAD+ diphosphatase: 119887595, nudt12, 119916285.
  Nicotinamide D-ribonucleotide <=> NAD+. ATP + Nicotinamide D-ribonucleotide <=> Diphosphate + NAD+ (R00137, EC 2.7.7.1, 2.7.7.18). Catalysed by nicotinamide mononucleotide adenylyltransferase: nmnat2, 119902984, 119905620.
  NAD+ => NADP+. ATP + NAD+ <=> ADP + NADP+ (R00104, EC 2.7.1.23). Catalysed by NAD+ kinase: nadkb (119901879), nadka (119905878), nadk2 (119914398).
  NADP+ => Nicotinamide. NADP+ + Nicotinate <=> Nicotinamide + Nicotinic acid adenine dinucleotide phosphate (R00119, EC 2.4.99.20). Catalysed by ADP-ribosyl cyclase 1: 119912040, 119912049.
  NAD+ => Nicotinamide. NAD+ + Histone N6-acetyl-L-lysine + H2O <=> Nicotinamide + Histone-L-lysine + O-Acetyl-ADP-ribose + H+ (R10633, EC 2.3.1.286). Catalysed by NAD-dependent protein deacetylase sirtuin 1: sirt1 (119916849); NAD-dependent protein deacetylase sirtuin 2: sirt2 (119883108); NAD-dependent protein deacetylase sirtuin 3: sirt3 (119890223), si:dkey-103i16.6 (119894261); NAD-dependent protein deacetylase/lipoamidase sirtuin 4: sirt4 (119885922); NAD-dependent protein deacetylase sirtuin 5: sirt5 (119900269), 119902049; NAD-dependent protein deacetylase sirtuin 6: 119884435, 119902930; NAD-dependent protein deacetylase sirtuin 7: sirt7 (119899536).
  NAD+ => Nicotinamide. NAD+ + Protein N6-acetyl-L-lysine + H2O <=> Nicotinamide + Protein lysine + O-Acetyl-ADP-ribose + H+ (R10634, EC 2.3.1.286). Catalysed by NAD-dependent protein deacetylase sirtuin 1: sirt1; NAD-dependent protein deacetylase sirtuin 2: sirt2; NAD-dependent protein deacetylase sirtuin 3: sirt3, si:dkey-103i16.6; NAD-dependent protein deacetylase/lipoamidase sirtuin 4: sirt4; NAD-dependent protein deacetylase sirtuin 5: sirt5, 119902049; NAD-dependent protein deacetylase sirtuin 6: 119884435, 119902930; NAD-dependent protein deacetylase sirtuin 7: sirt7.
  NAD+ <=> NADP+. NADPH + NAD+ + H+ <=> NADP+ + NADH + H+ (R13176, EC 7.1.1.1). Catalysed by proton-translocating NAD(P)+ transhydrogenase: 119889736, nnt (119914276).
  Nicotinamide D-ribonucleotide <=> Nicotinamide. Nicotinamide D-ribonucleotide + Diphosphate <=> Nicotinamide + 5-Phospho-alpha-D-ribose 1-diphosphate (R01271, EC 2.4.2.12). Catalysed by nicotinamide phosphoribosyltransferase: nampt2 (119886246), nampt1 (119918255).
  Nicotinamide D-ribonucleotide => Nicotinamide-beta-riboside. Nicotinamide D-ribonucleotide + H2O <=> Nicotinamide-beta-riboside + Orthophosphate (R02323, EC 3.1.3.5). Catalysed by 5'-nucleotidase: 119887178, 119893414, nt5c2b, nt5c1aa, 119908554, 119909793, 119912044, 119912714, 119913422, nt5c2l1, 119916146, nt5c2a; 5'-nucleotidase: nt5e, 119911032.
  Nicotinamide-beta-riboside <=> Nicotinamide. Nicotinamide-beta-riboside + Orthophosphate <=> Nicotinamide + alpha-D-Ribose 1-phosphate (R02294, EC 2.4.2.1). Catalysed by purine-nucleoside phosphorylase: 119884376, pnp4a, pnp4b, pnp6, pnp5b, pnp5a.
  Nicotinamide-beta-riboside => Nicotinamide D-ribonucleotide. ATP + Nicotinamide-beta-riboside <=> ADP + Nicotinamide D-ribonucleotide (R02324, EC 2.7.1.22). Catalysed by nicotinamide/nicotinate riboside kinase: mibp2, nmrk1, mibp, 119901865.

[Compounds on the reference map, across all species]
NAD+; NADP+; Pyruvate; Succinate; L-Aspartate; Glycerone phosphate; Fumarate; Nicotinamide; Propanoate; Succinate semialdehyde; Nicotinate; 4-Aminobutanoate; Nicotinamide D-ribonucleotide; Nicotine; Deamino-NAD+; 2,3-Dimethylmaleate; 6-Hydroxynicotinate; (S)-6-Hydroxynicotine; 2,5-Dihydroxypyridine; Nicotinate D-ribonucleotide; 6-Hydroxypseudooxynicotine; Maleic acid; Maleamate; Methylitaconate; 1-Methylnicotinamide; 2-Methyleneglutarate; (R)-6-Hydroxynicotine; 2,6-Dihydroxypyridine; Nicotinamide-beta-riboside; 2,3,6-Trihydroxypyridine; (2R,3S)-2,3-Dimethylmalate; Quinolinate; 6-Oxo-1,4,5,6-tetrahydronicotinate; Nicotinurate; Iminoaspartate; Nicotinate D-ribonucleoside; N1-Methyl-2-pyridone-5-carboxamide; N1-Methyl-4-pyridone-5-carboxamide; 1-Methylpyrrolinium; 2,6-Dihydroxynicotinate; 2,6-Dihydroxypseudooxynicotine; 4-Methylaminobutyrate; 2,6-Dihydroxy-N-methylmyosmine; Blue pigment; 2-Formylglutarate; (R)-Nicotine; (S)-2-(Hydroxymethyl)glutarate; N-Formylmaleamic acid; 4-Oxo-1-(3-pyridyl)-1-butanone; 3-Succinoylpyridine; 6-Hydroxy-3-succinoylpyridine; Pseudooxynicotine; 3,3'-Bipyridine-2,2',5,5',6,6'-hexol; 5-(N-Methyl-4,5-dihydro-1H-pyrrol-2-yl)pyridin-2-ol; N-Methylmyosmine

[Modules complete in this genome]
  NAD biosynthesis, tryptophan => quinolinate => NAD (M00912)

[Related pathways]
  Citrate cycle (TCA cycle); Alanine, aspartate and glutamate metabolism; Tryptophan metabolism; Pyruvate metabolism
